Malonyl-CoA biosynthesis in Tritonibacter multivorans

Class: Lipid metabolism. Proteins placed by automatic annotation (unreviewed entries).

Sub-pathway: malonyl-CoA from acetyl-CoA
Step 1 of 1: biotin carboxylase (EC 6.3.4.14). Genes: accC (TRM7557_03391, A0A0P1GI05)
  N(6)-biotinyl-L-lysyl-[protein] + hydrogencarbonate + ATP = N(6)-carboxybiotinyl-L-lysyl-[protein] + ADP + phosphate + H(+) [RHEA:13501]
Step 1 of 1: acetyl-CoA carboxytransferase (EC 2.1.3.15). Genes: accA (TRM7557_02047, A0A0P1GBK1), accD (TRM7557_02687, A0A0P1GVX2)
  N(6)-carboxybiotinyl-L-lysyl-[protein] + acetyl-CoA = N(6)-biotinyl-L-lysyl-[protein] + malonyl-CoA [RHEA:54728]
